A KEGG organism pathway
Organism: Candidatus Phytoplasma australiense (Prokaryotes > Bacteria > Mycoplasmatota > Phytoplasma)
Projected from a reference pathway through KEGG orthologs, so not all of it need apply to this organism.

Genes:
trmU (PA0766): tRNA(5-methylaminomethyl-2-thiouridylate) methyltransferase [K00566; EC 2.8.1.13]
thiI (PA0601): Thiamine biosynthesis protein [K03151; EC 2.8.1.4]

Name of this pathway: Sulfur relay system - Candidatus Phytoplasma australiense
KEGG pathway pal04122
Class: Genetic Information Processing > Folding, sorting and degradation
